# Carbon fixation in photosynthetic organisms - Agrobacterium larrymoorei
KEGG pathway alf00710
Organism: Agrobacterium larrymoorei (Prokaryotes > Bacteria > Alphaproteobacteria > Agrobacterium)
Genes are placed on KEGG's reference pathway by orthology. The organism may not use every step.
Class: Metabolism > Energy metabolism

CAM (Crassulacean acid metabolism), light (module M00169, complete in this genome)
Step 1: (S)-Malate <=> Pyruvate + CO2. (S)-Malate + NADP+ <=> Pyruvate + CO2 + NADPH + H+ (R00216, EC 1.1.1.40). Catalysed by malate dehydrogenase (oxaloacetate-decarboxylating)(NADP+): CFBP5473_08555, CFBP5473_17520.
Step 2: Pyruvate => Phosphoenolpyruvate. ATP + Pyruvate + Orthophosphate <=> AMP + Phosphoenolpyruvate + Diphosphate (R00206, EC 2.7.9.1). Catalysed by pyruvate, orthophosphate dikinase: CFBP5473_11620.

Reductive pentose phosphate cycle (Calvin cycle) (module M00165, partly present)
Step 1: CO2 + D-Ribulose 1,5-bisphosphate => 3-Phospho-D-glycerate. Reaction R00024. No gene is listed for this step.
Step 2: 3-Phospho-D-glycerate => 3-Phospho-D-glyceroyl phosphate. ATP + 3-Phospho-D-glycerate <=> ADP + 3-Phospho-D-glyceroyl phosphate (R01512, EC 2.7.2.3). Catalysed by phosphoglycerate kinase: CFBP5473_03390.
Step 3: 3-Phospho-D-glyceroyl phosphate => D-Glyceraldehyde 3-phosphate. D-Glyceraldehyde 3-phosphate + Orthophosphate + NAD+ <=> 3-Phospho-D-glyceroyl phosphate + NADH + H+ (R01061, EC 1.2.1.12). Catalysed by glyceraldehyde 3-phosphate dehydrogenase (phosphorylating): gap (CFBP5473_03415).
Step 4: D-Glyceraldehyde 3-phosphate <=> Glycerone phosphate (R01015, EC 5.3.1.1). Catalysed by triosephosphate isomerase (TIM): CFBP5473_08275.
Step 5: D-Glyceraldehyde 3-phosphate + Glycerone phosphate => D-Fructose 1,6-bisphosphate. D-Fructose 1,6-bisphosphate <=> Glycerone phosphate + D-Glyceraldehyde 3-phosphate (R01068, EC 4.1.2.13). Catalysed by fructose-bisphosphate aldolase, class I: CFBP5473_03385; fructose-bisphosphate aldolase, class II: CFBP5473_15605.
Step 6: D-Fructose 1,6-bisphosphate => D-Fructose 6-phosphate. Reaction R00762. No gene is listed for this step.
Step 7: D-Fructose 6-phosphate + D-Glyceraldehyde 3-phosphate <=> D-Erythrose 4-phosphate + D-Xylulose 5-phosphate (R01067, EC 2.2.1.1). Catalysed by transketolase: CFBP5473_21745, CFBP5473_21750, tkt (CFBP5473_03420), CFBP5473_20085, CFBP5473_20090.
Step 8: D-Erythrose 4-phosphate + Glycerone phosphate => Sedoheptulose 1,7-bisphosphate. Sedoheptulose 1,7-bisphosphate <=> Glycerone phosphate + D-Erythrose 4-phosphate (R01829, EC 4.1.2.13). Catalysed by fructose-bisphosphate aldolase, class I: CFBP5473_03385; fructose-bisphosphate aldolase, class II: CFBP5473_15605.
Step 9: From the product of step 7: D-Erythrose 4-phosphate + D-Fructose 6-phosphate => Sedoheptulose 7-phosphate + D-Glyceraldehyde 3-phosphate. Sedoheptulose 7-phosphate + D-Glyceraldehyde 3-phosphate <=> D-Erythrose 4-phosphate + D-Fructose 6-phosphate (R08575, EC 2.2.1.2). Catalysed by transaldolase: tal (CFBP5473_02670).
Step 10: From the product of step 8: Sedoheptulose 1,7-bisphosphate => Sedoheptulose 7-phosphate. Reaction R01845. No gene is listed for this step.
Step 11: Sedoheptulose 7-phosphate + D-Glyceraldehyde 3-phosphate <=> D-Ribose 5-phosphate + D-Xylulose 5-phosphate (R01641, EC 2.2.1.1). Catalysed by transketolase: CFBP5473_21745, CFBP5473_21750, tkt, CFBP5473_20085, CFBP5473_20090.
Step 12: D-Ribose 5-phosphate <=> D-Ribulose 5-phosphate (R01056, EC 5.3.1.6). Catalysed by ribose 5-phosphate isomerase A: rpiA (CFBP5473_06720).
Step 13: From the product of step 11: D-Xylulose 5-phosphate => D-Ribulose 5-phosphate. D-Ribulose 5-phosphate <=> D-Xylulose 5-phosphate (R01529, EC 5.1.3.1). Catalysed by ribulose-phosphate 3-epimerase: CFBP5473_06815.
Step 14: D-Ribulose 5-phosphate => D-Ribulose 1,5-bisphosphate. Reaction R01523. No gene is listed for this step.

Further reactions
  Oxaloacetate => (S)-Malate. (S)-Malate + NAD+ <=> Oxaloacetate + NADH + H+ (R00342, EC 1.1.1.37). Catalysed by malate dehydrogenase: mdh (CFBP5473_02210).
  Oxaloacetate => Phosphoenolpyruvate. ATP + Oxaloacetate <=> ADP + Phosphoenolpyruvate + CO2 (R00341, EC 4.1.1.49). Catalysed by phosphoenolpyruvate carboxykinase (ATP): CFBP5473_01060.

Modules complete in this genome
  CAM (Crassulacean acid metabolism), light (M00169)
